Organism: Brachybacterium vulturis. Proteins placed by automatic annotation (unreviewed entries).

Sub-pathway: D-glyceraldehyde 3-phosphate and acetaldehyde from 2-deoxy-alpha-D-ribose 1-phosphate
Step 2 of 2: deoxyribose-phosphate aldolase (EC 4.1.2.4). Genes: deoC (CFK38_08345, A0A291GMT8)
  2-deoxy-D-ribose 5-phosphate = D-glyceraldehyde 3-phosphate + acetaldehyde [RHEA:12821]

Pathway: 2-deoxy-D-ribose 1-phosphate degradation (carbohydrate degradation) in Brachybacterium vulturis.
